Phytohormone action > abscisic acid > biosynthesis > neoxanthin synthase (ABA4)
Durio zibethinus, MapMan bin assignment (PLAZA 5.0)

Identifier: 11.1.1.2
Parent bin: Phytohormone action > abscisic acid > biosynthesis

Genes assigned to this bin (1):
- Duzib133G0419
